A KEGG organism pathway
Organism: Podospora pseudocomata (Eukaryotes > Fungi > Ascomycetes > Sordariomycetes)
The steps and any description are KEGG's general ones. This genome's genes are matched to them by orthology.

Genes:
- LCB1 (87911157): serine palmitoyltransferase component [K00654; EC 2.3.1.50]
- LCB2 (87913437): serine palmitoyltransferase component [K00654; EC 2.3.1.50]
- TSC10 (87913550): 3-dehydrosphinganine reductase [K04708; EC 1.1.1.102]
- HSX11_3 (87907569): Ceramide glucosyltransferase [K00720; EC 2.4.1.80]
- QC762_700040 (87912773): hypothetical protein [K08726; EC 3.3.2.10, 3.1.3.76]
- PPH1 (87911795): Serine/threonine-protein phosphatase PP2A catalytic subunit [K04382; EC 3.1.3.16]
- TPD3 (87913421): protein phosphatase 2A structural subunit [K03456]
- CDC55 (87905740): protein phosphatase 2A regulatory subunit cdc55 [K04354]
- RTS1 (87907990): serine/threonine-protein phosphatase 2A 56 kDa regulatory subunit delta isoform [K11584]

The pathway described above: Cornified envelope formation - Podospora pseudocomata
KEGG pathway ppsd04382
Class: Organismal Systems > Development and regeneration
